Adipogenesis

Organism: Bos taurus
Source: Reactome R-BTA-9843745; GO: regulation of adipose tissue development (GO:1904177)

Inferred computationally, by protein orthology, from the curated human pathway; names of forms and residue numbers follow that pathway's proteins.

Part of: Developmental Biology
Child pathways:
- Transcriptional regulation of white adipocyte differentiation

PMID: 27552974

Members (sub-pathways included) (5): HDAC3, NCOR1, NCOR2, PPARG, RXRA